2740516.4 (emmamglass/ProbioticsAndWomensHealth): alpha-Linolenic acid metabolism
Organism: Pseudomonas ceruminis
3 reactions and 2 genes.
The model file names no subsystems; reactions are grouped by the subsystem or pathway that their identifiers have in BiGG, VMH, KEGG or MetaCyc, so a group may be only a fragment of its pathway.
Identifiers like ppuh:B479_13120 are KEGG genes, often of other species, which seem to stand in for this genome's matching genes.

- (+)-7-Isojasmonic acid CoA + Acetyl-CoA <=> 3-Oxo-OPC4-CoA + CoA in the cytosol. rxn07689 (EC 2.3.1.16), encoded by ppuh:B479_13120 or ppg:PputGB1_1677.
- OPC6-CoA + Acetyl-CoA <=> 3-Oxo-OPC8-CoA + CoA in the cytosol. rxn07681 (EC 2.3.1.16), encoded by ppuh:B479_13120 or ppg:PputGB1_1677.
- OPC4-CoA + Acetyl-CoA <=> 3-Oxo-OPC6-CoA + CoA in the cytosol. rxn07685 (EC 2.3.1.16), encoded by ppuh:B479_13120 or ppg:PputGB1_1677.

Genes: ppuh:B479_13120, ppg:PputGB1_1677